Vesicle trafficking > ER export trafficking > Coat protein II (COPII) coatomer machinery > coat protein complex > Sec23/24 cargo adaptor subcomplex
Cardamine hirsuta, MapMan bin assignment (PLAZA 5.0)

Identifier: 22.1.1.1.3
Parent bin: Vesicle trafficking > ER export trafficking > Coat protein II (COPII) coatomer machinery > coat protein complex
Child terms with annotated genes: Vesicle trafficking > ER export trafficking > Coat protein II (COPII) coatomer machinery > coat protein complex > Sec23/24 cargo adaptor subcomplex > component Sec23 (5); Vesicle trafficking > ER export trafficking > Coat protein II (COPII) coatomer machinery > coat protein complex > Sec23/24 cargo adaptor subcomplex > component Sec24 (3)

Vesicle trafficking > ER export trafficking > Coat protein II (COPII) coatomer machinery > coat protein complex > Sec23/24 cargo adaptor subcomplex > component Sec23 (5):
CARHR220190, CARHR179940, CARHR099630, CARHR112620, CARHR005000

Vesicle trafficking > ER export trafficking > Coat protein II (COPII) coatomer machinery > coat protein complex > Sec23/24 cargo adaptor subcomplex > component Sec24 (3):
CARHR104530, CARHR081700, CARHR240610
